MapMan bin: Cell wall organisation > sporopollenin > biosynthesis > medium-chain fatty acid hydroxylase (DEX2)
Species: Lotus japonicus
Database: MapMan bin assignment (PLAZA 5.0)
Identifier: 21.8.1.7
Parent bin: Cell wall organisation > sporopollenin > biosynthesis

Genes assigned to this bin (1):
- Lj3g0005992
